MapMan bin: Nucleotide metabolism > pyrimidines > de novo biosynthesis > carbamoyl phosphate synthetase heterodimer
Species: Glycine max
Database: MapMan bin assignment (MapMan store resource 533)
Identifier: 6.2.1.1
Parent bin: Nucleotide metabolism > pyrimidines > de novo biosynthesis
Child terms with annotated genes: Nucleotide metabolism > pyrimidines > de novo biosynthesis > carbamoyl phosphate synthetase heterodimer > large subunit CarB (2); Nucleotide metabolism > pyrimidines > de novo biosynthesis > carbamoyl phosphate synthetase heterodimer > small subunit CarA (3)

Nucleotide metabolism > pyrimidines > de novo biosynthesis > carbamoyl phosphate synthetase heterodimer > large subunit CarB (2):
LOC100797877, LOC100819867

Nucleotide metabolism > pyrimidines > de novo biosynthesis > carbamoyl phosphate synthetase heterodimer > small subunit CarA (3):
- LOC100776931 (carbamoyl-phosphate synthase small chain, chloroplastic)
- LOC100788470 (carbamoyl-phosphate synthase small chain-like)
- LOC100806168 (carbamoyl-phosphate synthase small chain, chloroplastic)
